L-lysine biosynthesis via DAP pathway in Tardibacter chloracetimidivorans

Class: Amino-acid biosynthesis. Proteins placed by automatic annotation (unreviewed entries).

Sub-pathway: (S)-tetrahydrodipicolinate from L-aspartate
Step 2 of 4: aspartate-semialdehyde dehydrogenase (EC 1.2.1.11). Genes: asd (BSL82_07985, A0A1L3ZUC7)
  L-aspartate 4-semialdehyde + phosphate + NADP(+) = 4-phospho-L-aspartate + NADPH + H(+) [RHEA:24284]
Step 3 of 4: 4-hydroxy-tetrahydrodipicolinate synthase (EC 4.3.3.7). Genes: dapA (BSL82_05570, A0A1L3ZT80)
  L-aspartate 4-semialdehyde + pyruvate = (2S,4S)-4-hydroxy-2,3,4,5-tetrahydrodipicolinate + H2O + H(+) [RHEA:34171]
Step 4 of 4: 4-hydroxy-tetrahydrodipicolinate reductase (EC 1.17.1.8). Genes: dapB (BSL82_14900, A0A1L3ZXR0)
  (S)-2,3,4,5-tetrahydrodipicolinate + NADP(+) + H2O = (2S,4S)-4-hydroxy-2,3,4,5-tetrahydrodipicolinate + NADPH + H(+) [RHEA:35331]
  (S)-2,3,4,5-tetrahydrodipicolinate + NAD(+) + H2O = (2S,4S)-4-hydroxy-2,3,4,5-tetrahydrodipicolinate + NADH + H(+) [RHEA:35323]

Sub-pathway: LL-2,6-diaminopimelate from (S)-tetrahydrodipicolinate (succinylase route)
Step 1 of 3: 2,3,4,5-tetrahydropyridine-2,6-dicarboxylate N-succinyltransferase (EC 2.3.1.117). Genes: dapD (BSL82_12420, A0A1L3ZWK0)
  (S)-2,3,4,5-tetrahydrodipicolinate + succinyl-CoA + H2O = (S)-2-succinylamino-6-oxoheptanedioate + CoA [RHEA:17325]

Sub-pathway: DL-2,6-diaminopimelate from LL-2,6-diaminopimelate
Step 1 of 1: diaminopimelate epimerase (EC 5.1.1.7). Genes: dapF (BSL82_08035, A0A1L3ZUG2)
  (2S,6S)-2,6-diaminopimelate = meso-2,6-diaminopimelate [RHEA:15393]

Sub-pathway: L-lysine from DL-2,6-diaminopimelate
Step 1 of 1: diaminopimelate decarboxylase (EC 4.1.1.20). Genes: lysA (BSL82_12445, A0A1L3ZWM5)
  meso-2,6-diaminopimelate + H(+) = L-lysine + CO2 [RHEA:15101]
